EMBL GEMs Rhodobacter capsulatus SB 1003: Glycine, serine, alanine, and threonine metabolism
Organism: Rhodobacter capsulatus SB 1003
3 reactions and 3 genes.
The model file names no subsystems; reactions are grouped by the subsystem or pathway that their identifiers have in BiGG, VMH, KEGG or MetaCyc, so a group may be only a fragment of its pathway.

- L-Homoserine + NAD+ <-> L-Aspartate 4-semialdehyde + H+ + NADH in the cytosol. HSDx (EC 1.1.1.3), encoded by RCAP_RS15120 [WP_013068758_1].
- L-Allo-threonine -> Acetaldehyde + Glycine in the cytosol. L-allo-Threonine Aldolase (EC 4.1.2.5), encoded by glyA [WP_013066183_1] or RCAP_RS10355 [WP_013067806_1].
- L-Threonine -> Acetaldehyde + Glycine in the cytosol. Threonine aldolase (EC 4.1.2.5), encoded by glyA [WP_013066183_1] or RCAP_RS10355 [WP_013067806_1].

Genes: RCAP_RS15120, glyA, RCAP_RS10355